Organism: Prunus persica
Source: PlantRegMap
Method: promoter scan with the factor's binding motif, no further support

Genes with the motif in their promoter (1273):
Prupe.1G002700, Prupe.1G006700, Prupe.1G006900, Prupe.1G008600, Prupe.1G011600, Prupe.1G012200, Prupe.1G013200, Prupe.1G014800, Prupe.1G016200, Prupe.1G021400, Prupe.1G021700, Prupe.1G021800, Prupe.1G022300, Prupe.1G022400, Prupe.1G024200, Prupe.1G024500, Prupe.1G027900, Prupe.1G028000, Prupe.1G028400, Prupe.1G028500, Prupe.1G030400, Prupe.1G030900, Prupe.1G032200, Prupe.1G034300, Prupe.1G038100,
Prupe.1G040100, Prupe.1G040900, Prupe.1G042700, Prupe.1G046100, Prupe.1G047100, Prupe.1G048200, Prupe.1G048500, Prupe.1G053800, Prupe.1G054400, Prupe.1G060900, Prupe.1G061500, Prupe.1G069900, Prupe.1G070400, Prupe.1G078200, Prupe.1G084000, Prupe.1G086200, Prupe.1G091500, Prupe.1G091600, Prupe.1G092900, Prupe.1G094800, Prupe.1G095100, Prupe.1G096900, Prupe.1G098600, Prupe.1G098700, Prupe.1G099700,
Prupe.1G101200, Prupe.1G102300, Prupe.1G102600, Prupe.1G103100, Prupe.1G103600, Prupe.1G104900, Prupe.1G108500, Prupe.1G108600, Prupe.1G109000, Prupe.1G109200, Prupe.1G110100, Prupe.1G111000, Prupe.1G111100, Prupe.1G112100, Prupe.1G112500, Prupe.1G114000, Prupe.1G116000, Prupe.1G118500, Prupe.1G119000, Prupe.1G119300, Prupe.1G119800, Prupe.1G122700, Prupe.1G123000, Prupe.1G124300, Prupe.1G125000,
Prupe.1G125400, Prupe.1G125700, Prupe.1G129300, Prupe.1G130200, Prupe.1G132100, Prupe.1G133000, Prupe.1G133500, Prupe.1G134000, Prupe.1G134400, Prupe.1G139100, Prupe.1G140100, Prupe.1G142000, Prupe.1G142500, Prupe.1G143100, Prupe.1G144900, Prupe.1G145000, Prupe.1G149800, Prupe.1G150600, Prupe.1G151100, Prupe.1G157300, Prupe.1G158400, Prupe.1G159100, Prupe.1G159300, Prupe.1G159700, Prupe.1G162900,
Prupe.1G163600, Prupe.1G164200, Prupe.1G165200, Prupe.1G166200, Prupe.1G171400, Prupe.1G172400, Prupe.1G172800, Prupe.1G174500, Prupe.1G175600, Prupe.1G178100, Prupe.1G186100, Prupe.1G187600, Prupe.1G188100, Prupe.1G191800, Prupe.1G201200, Prupe.1G201600, Prupe.1G201800, Prupe.1G202600, Prupe.1G207200, Prupe.1G210300, Prupe.1G212100, Prupe.1G213800, Prupe.1G213900, Prupe.1G215100, Prupe.1G215200,
Prupe.1G215300, Prupe.1G218500, Prupe.1G219100, Prupe.1G222000, Prupe.1G222300, Prupe.1G222600, Prupe.1G224000, Prupe.1G224100, Prupe.1G225100, Prupe.1G227900, Prupe.1G228400, Prupe.1G228800, Prupe.1G228900, Prupe.1G231200, Prupe.1G231300, Prupe.1G231500, Prupe.1G231600, Prupe.1G234900, Prupe.1G235600, Prupe.1G238700, Prupe.1G238900, Prupe.1G240300, Prupe.1G242500, Prupe.1G243500, Prupe.1G248700,
Prupe.1G255000, Prupe.1G256400, Prupe.1G259900, Prupe.1G260400, Prupe.1G263300, Prupe.1G263400, Prupe.1G264000, Prupe.1G266700, Prupe.1G269000, Prupe.1G269100, Prupe.1G270800, Prupe.1G273000, Prupe.1G274200, Prupe.1G274800, Prupe.1G275600, Prupe.1G275700, Prupe.1G276400, Prupe.1G277200, Prupe.1G277300, Prupe.1G277500, Prupe.1G278400, Prupe.1G279100, Prupe.1G279200, Prupe.1G282500, Prupe.1G283300,
Prupe.1G287500, Prupe.1G287700, Prupe.1G288000, Prupe.1G293100, Prupe.1G295900, Prupe.1G297500, Prupe.1G298000, Prupe.1G298100, Prupe.1G298900, Prupe.1G303700, Prupe.1G306500, Prupe.1G312100, Prupe.1G316700, Prupe.1G318600, Prupe.1G318700, Prupe.1G322600, Prupe.1G322700, Prupe.1G325200, Prupe.1G327500, Prupe.1G328000, Prupe.1G328100, Prupe.1G330000, Prupe.1G330100, Prupe.1G330600, Prupe.1G330700,
Prupe.1G332000, Prupe.1G332600, Prupe.1G334500, Prupe.1G339700, Prupe.1G342100, Prupe.1G343600, Prupe.1G344300, Prupe.1G349000, Prupe.1G354100, Prupe.1G354900, Prupe.1G355300, Prupe.1G357500, Prupe.1G362900, Prupe.1G363600, Prupe.1G363800, Prupe.1G364100, Prupe.1G364900, Prupe.1G367000, Prupe.1G368600, Prupe.1G368700, Prupe.1G369100, Prupe.1G369900, Prupe.1G370700, Prupe.1G370800, Prupe.1G371500,
Prupe.1G373800, Prupe.1G374900, Prupe.1G375400, Prupe.1G378500, Prupe.1G379100, Prupe.1G380500, Prupe.1G380600, Prupe.1G383700, Prupe.1G385500, Prupe.1G385900, Prupe.1G386900, Prupe.1G388600, Prupe.1G390600, Prupe.1G395900, Prupe.1G397200, Prupe.1G397300, Prupe.1G400500, Prupe.1G400900, Prupe.1G403700, Prupe.1G406000, Prupe.1G408000, Prupe.1G414300, Prupe.1G417800, Prupe.1G418200, Prupe.1G420400,
Prupe.1G422600, Prupe.1G422700, Prupe.1G424500, Prupe.1G426800, Prupe.1G427900, Prupe.1G428000, Prupe.1G429500, Prupe.1G431500, Prupe.1G435100, Prupe.1G437600, Prupe.1G440500, Prupe.1G440800, Prupe.1G444100, Prupe.1G444900, Prupe.1G446100, Prupe.1G446700, Prupe.1G450900, Prupe.1G451900, Prupe.1G455000, Prupe.1G455800, Prupe.1G455900, Prupe.1G457300, Prupe.1G460900, Prupe.1G462100, Prupe.1G466600,
Prupe.1G466700, Prupe.1G467700, Prupe.1G472000, Prupe.1G474200, Prupe.1G474800, Prupe.1G482200, Prupe.1G482800, Prupe.1G484600, Prupe.1G489200, Prupe.1G491700, Prupe.1G499100, Prupe.1G502600, Prupe.1G505100, Prupe.1G509000, Prupe.1G509800, Prupe.1G512600, Prupe.1G513500, Prupe.1G513600, Prupe.1G514700, Prupe.1G515200, Prupe.1G520000, Prupe.1G523300, Prupe.1G524200, Prupe.1G524700, Prupe.1G525300,
Prupe.1G526200, Prupe.1G531700, Prupe.1G532100, Prupe.1G533000, Prupe.1G536900, Prupe.1G538600, Prupe.1G540400, Prupe.1G544400, Prupe.1G544900, Prupe.1G545100, Prupe.1G545400, Prupe.1G557900, Prupe.1G559600, Prupe.1G560200, Prupe.1G564100, Prupe.1G573100, Prupe.1G575500, Prupe.1G578000, Prupe.1G579800, Prupe.1G579900, Prupe.1G580400, Prupe.1G582000, Prupe.1G582600, Prupe.1G585600, Prupe.1G586200,
Prupe.1G587300, Prupe.2G001500, Prupe.2G002500, Prupe.2G012600, Prupe.2G014900, Prupe.2G015300, Prupe.2G015400, Prupe.2G015800, Prupe.2G020400, Prupe.2G024600, Prupe.2G028500, Prupe.2G030300, Prupe.2G032200, Prupe.2G040100, Prupe.2G042700, Prupe.2G044100, Prupe.2G048000, Prupe.2G048700, Prupe.2G049700, Prupe.2G049800, Prupe.2G052300, Prupe.2G054900, Prupe.2G057700, Prupe.2G064600, Prupe.2G067300,
Prupe.2G068900, Prupe.2G069500, Prupe.2G078100, Prupe.2G079700, Prupe.2G096900, Prupe.2G101100, Prupe.2G105600, Prupe.2G113700, Prupe.2G120600, Prupe.2G130300, Prupe.2G130400, Prupe.2G130500, Prupe.2G130800, Prupe.2G135000, Prupe.2G136200, Prupe.2G136500, Prupe.2G140500, Prupe.2G142500, Prupe.2G144400, Prupe.2G146300, Prupe.2G147200, Prupe.2G147800, Prupe.2G148100, Prupe.2G149000, Prupe.2G151400,
Prupe.2G151500, Prupe.2G153700, Prupe.2G157400, Prupe.2G159300, Prupe.2G168300, Prupe.2G174100, Prupe.2G174300, Prupe.2G176700, Prupe.2G178100, Prupe.2G179400, Prupe.2G180300, Prupe.2G181700, Prupe.2G183500, Prupe.2G184400, Prupe.2G185000, Prupe.2G185600, Prupe.2G187500, Prupe.2G187600, Prupe.2G187700, Prupe.2G188800, Prupe.2G194000, Prupe.2G195400, Prupe.2G199200, Prupe.2G200700, Prupe.2G200900,
Prupe.2G201300, Prupe.2G208200, Prupe.2G209600, Prupe.2G210100, Prupe.2G217100, Prupe.2G217200, Prupe.2G217300, Prupe.2G218700, Prupe.2G221000, Prupe.2G224300, Prupe.2G224400, Prupe.2G224500, Prupe.2G225600, Prupe.2G226500, Prupe.2G229500, Prupe.2G231400, Prupe.2G231500, Prupe.2G231900, Prupe.2G232500, Prupe.2G237600, Prupe.2G238300, Prupe.2G239400, Prupe.2G239700, Prupe.2G242900, Prupe.2G247300,
Prupe.2G248900, Prupe.2G249000, Prupe.2G250500, Prupe.2G251000, Prupe.2G252100, Prupe.2G253500, Prupe.2G254000, Prupe.2G254800, Prupe.2G257800, Prupe.2G257900, Prupe.2G258500, Prupe.2G260100, Prupe.2G261200, Prupe.2G262600, Prupe.2G262700, Prupe.2G262800, Prupe.2G263900, Prupe.2G264300, Prupe.2G264800, Prupe.2G265100, Prupe.2G265700, Prupe.2G265800, Prupe.2G266700, Prupe.2G271000, Prupe.2G271500,
Prupe.2G271900, Prupe.2G272600, Prupe.2G274700, Prupe.2G275200, Prupe.2G276000, Prupe.2G278500, Prupe.2G279700, Prupe.2G280800, Prupe.2G284100, Prupe.2G284300, Prupe.2G292400, Prupe.2G292800, Prupe.2G293500, Prupe.2G297800, Prupe.2G299900, Prupe.2G300800, Prupe.2G306700, Prupe.2G309500, Prupe.2G309600, Prupe.2G310400, Prupe.2G311800, Prupe.2G311900, Prupe.2G313000, Prupe.2G313700, Prupe.2G314300,
Prupe.2G314700, Prupe.2G315200, Prupe.2G318600, Prupe.2G320300, Prupe.2G320400, Prupe.2G323600, Prupe.2G324400, Prupe.2G327600, Prupe.2G327900, Prupe.2G328000, Prupe.2G329400, Prupe.2G329800, Prupe.3G001800, Prupe.3G002800, Prupe.3G004500, Prupe.3G004600, Prupe.3G009700, Prupe.3G010000, Prupe.3G012900, Prupe.3G016900, Prupe.3G019300, Prupe.3G021100, Prupe.3G022800, Prupe.3G023300, Prupe.3G027000,
Prupe.3G028900, Prupe.3G030200, Prupe.3G030300, Prupe.3G034600, Prupe.3G035800, Prupe.3G037300, Prupe.3G037800, Prupe.3G038500, Prupe.3G043100, Prupe.3G044100, Prupe.3G044400, Prupe.3G044600, Prupe.3G048200, Prupe.3G055000, Prupe.3G057700, Prupe.3G069400, Prupe.3G069600, Prupe.3G073500, Prupe.3G077300, Prupe.3G079400, Prupe.3G081300, Prupe.3G086000, Prupe.3G090000, Prupe.3G091300, Prupe.3G093900,
Prupe.3G095200, Prupe.3G096500, Prupe.3G096600, Prupe.3G096700, Prupe.3G099700, Prupe.3G101900, Prupe.3G107300, Prupe.3G108500, Prupe.3G108800, Prupe.3G109000, Prupe.3G109600, Prupe.3G113100, Prupe.3G113400, Prupe.3G113600, Prupe.3G113800, Prupe.3G114500, Prupe.3G114600, Prupe.3G116200, Prupe.3G120400, Prupe.3G121100, Prupe.3G121700, Prupe.3G122400, Prupe.3G123300, Prupe.3G125300, Prupe.3G131100,
Prupe.3G132300, Prupe.3G132600, Prupe.3G133600, Prupe.3G135600, Prupe.3G139200, Prupe.3G140000, Prupe.3G140200, Prupe.3G141000, Prupe.3G147300, Prupe.3G149300, Prupe.3G152100, Prupe.3G154500, Prupe.3G155400, Prupe.3G156200, Prupe.3G158900, Prupe.3G160100, Prupe.3G166000, Prupe.3G168000, Prupe.3G172800, Prupe.3G174000, Prupe.3G174900, Prupe.3G175000, Prupe.3G179900, Prupe.3G182100, Prupe.3G186700,
Prupe.3G188000, Prupe.3G188200, Prupe.3G188700, Prupe.3G190100, Prupe.3G191600, Prupe.3G193100, Prupe.3G193800, Prupe.3G203000, Prupe.3G205400, Prupe.3G208400, Prupe.3G213400, Prupe.3G213800, Prupe.3G214200, Prupe.3G216700, Prupe.3G217000, Prupe.3G217500, Prupe.3G222100, Prupe.3G227600, Prupe.3G229800, Prupe.3G231400, Prupe.3G235900, Prupe.3G240400, Prupe.3G244200, Prupe.3G245100, Prupe.3G246900,
Prupe.3G247500, Prupe.3G247900, Prupe.3G250100, Prupe.3G252100, Prupe.3G252900, Prupe.3G255300, Prupe.3G258600, Prupe.3G261800, Prupe.3G264300, Prupe.3G267600, Prupe.3G269200, Prupe.3G269500, Prupe.3G272800, Prupe.3G272900, Prupe.3G274000, Prupe.3G275000, Prupe.3G275100, Prupe.3G285700, Prupe.3G285900, Prupe.3G289100, Prupe.3G293000, Prupe.3G293800, Prupe.3G294800, Prupe.3G294900, Prupe.3G295800,
Prupe.3G297900, Prupe.3G300100, Prupe.3G305300, Prupe.3G305400, Prupe.3G310100, Prupe.3G310500, Prupe.4G003800, Prupe.4G005100, Prupe.4G007500, Prupe.4G008100, Prupe.4G010900, Prupe.4G015400, Prupe.4G015700, Prupe.4G015800, Prupe.4G017700, Prupe.4G020900, Prupe.4G022000, Prupe.4G024300, Prupe.4G025500, Prupe.4G026100, Prupe.4G029600, Prupe.4G029700, Prupe.4G039400, Prupe.4G044900, Prupe.4G046700,
Prupe.4G047500, Prupe.4G051300, Prupe.4G052500, Prupe.4G053500, Prupe.4G054300, Prupe.4G056400, Prupe.4G057300, Prupe.4G058000, Prupe.4G063300, Prupe.4G065000, Prupe.4G072600, Prupe.4G074500, Prupe.4G078100, Prupe.4G078200, Prupe.4G080900, Prupe.4G082400, Prupe.4G083300, Prupe.4G087400, Prupe.4G090400, Prupe.4G099400, Prupe.4G107100, Prupe.4G110900, Prupe.4G112700, Prupe.4G117500, Prupe.4G126700,
Prupe.4G129200, Prupe.4G132400, Prupe.4G136200, Prupe.4G144400, Prupe.4G145000, Prupe.4G147200, Prupe.4G150200, Prupe.4G150500, Prupe.4G150900, Prupe.4G151500, Prupe.4G154300, Prupe.4G154400, Prupe.4G156200, Prupe.4G156300, Prupe.4G160300, Prupe.4G164100, Prupe.4G164400, Prupe.4G168900, Prupe.4G169500, Prupe.4G181600, Prupe.4G181900, Prupe.4G183300, Prupe.4G186000, Prupe.4G186400, Prupe.4G190500,
Prupe.4G191300, Prupe.4G191600, Prupe.4G191900, Prupe.4G195900, Prupe.4G197300, Prupe.4G203900, Prupe.4G204900, Prupe.4G205100, Prupe.4G205300, Prupe.4G205900, Prupe.4G206200, Prupe.4G206600, Prupe.4G208800, Prupe.4G211600, Prupe.4G221700, Prupe.4G222100, Prupe.4G222900, Prupe.4G230000, Prupe.4G231800, Prupe.4G234800, Prupe.4G235000, Prupe.4G235700, Prupe.4G240300, Prupe.4G247400, Prupe.4G248800,
Prupe.4G249700, Prupe.4G249900, Prupe.4G250200, Prupe.4G250700, Prupe.4G253400, Prupe.4G258700, Prupe.4G259700, Prupe.4G267100, Prupe.4G268900, Prupe.4G269000, Prupe.4G271000, Prupe.4G272400, Prupe.4G276700, Prupe.4G279600, Prupe.4G279900, Prupe.4G288600, Prupe.5G001500, Prupe.5G003200, Prupe.5G006800, Prupe.5G006900, Prupe.5G007100, Prupe.5G009000, Prupe.5G010100, Prupe.5G010400, Prupe.5G012100,
Prupe.5G014800, Prupe.5G017000, Prupe.5G017600, Prupe.5G018600, Prupe.5G020100, Prupe.5G021900, Prupe.5G024300, Prupe.5G024500, Prupe.5G025800, Prupe.5G029500, Prupe.5G031400, Prupe.5G036900, Prupe.5G039300, Prupe.5G040900, Prupe.5G041700, Prupe.5G044400, Prupe.5G047000, Prupe.5G049100, Prupe.5G052900, Prupe.5G053600, Prupe.5G053900, Prupe.5G055500, Prupe.5G055900, Prupe.5G062400, Prupe.5G063900,
Prupe.5G065700, Prupe.5G066100, Prupe.5G067200, Prupe.5G069400, Prupe.5G075000, Prupe.5G076700, Prupe.5G079300, Prupe.5G080900, Prupe.5G081600, Prupe.5G083400, Prupe.5G084400, Prupe.5G087500, Prupe.5G087600, Prupe.5G087800, Prupe.5G089100, Prupe.5G089500, Prupe.5G092500, Prupe.5G093200, Prupe.5G095200, Prupe.5G097700, Prupe.5G098100, Prupe.5G100000, Prupe.5G101800, Prupe.5G106000, Prupe.5G115000,
Prupe.5G115200, Prupe.5G115500, Prupe.5G118600, Prupe.5G120800, Prupe.5G122600, Prupe.5G123500, Prupe.5G132400, Prupe.5G137700, Prupe.5G139500, Prupe.5G140800, Prupe.5G140900, Prupe.5G144600, Prupe.5G146400, Prupe.5G147400, Prupe.5G153800, Prupe.5G153900, Prupe.5G156900, Prupe.5G160600, Prupe.5G166600, Prupe.5G167900, Prupe.5G169900, Prupe.5G171300, Prupe.5G171700, Prupe.5G173100, Prupe.5G174700,
Prupe.5G175800, Prupe.5G176100, Prupe.5G177000, Prupe.5G178000, Prupe.5G178100, Prupe.5G178400, Prupe.5G181800, Prupe.5G185800, Prupe.5G186300, Prupe.5G187000, Prupe.5G189600, Prupe.5G189900, Prupe.5G192300, Prupe.5G193400, Prupe.5G202300, Prupe.5G205800, Prupe.5G209400, Prupe.5G209900, Prupe.5G210400, Prupe.5G211500, Prupe.5G214300, Prupe.5G218200, Prupe.5G218400, Prupe.5G218900, Prupe.5G220300,
Prupe.5G222900, Prupe.5G234000, Prupe.5G234100, Prupe.5G236800, Prupe.5G240500, Prupe.5G240600, Prupe.5G242500, Prupe.5G244600, Prupe.5G244700, Prupe.5G245600, Prupe.5G246400, Prupe.6G002900, Prupe.6G006200, Prupe.6G008800, Prupe.6G011300, Prupe.6G014600, Prupe.6G024300, Prupe.6G024700, Prupe.6G025300, Prupe.6G028600, Prupe.6G033700, Prupe.6G037900, Prupe.6G038000, Prupe.6G043300, Prupe.6G045800,
Prupe.6G047200, Prupe.6G048000, Prupe.6G055100, Prupe.6G055500, Prupe.6G058400, Prupe.6G058800, Prupe.6G060300, Prupe.6G065700, Prupe.6G068800, Prupe.6G072300, Prupe.6G072800, Prupe.6G075600, Prupe.6G078400, Prupe.6G080900, Prupe.6G081100, Prupe.6G081600, Prupe.6G084200, Prupe.6G084900, Prupe.6G094200, Prupe.6G094600, Prupe.6G095900, Prupe.6G097600, Prupe.6G100500, Prupe.6G104000, Prupe.6G104200,
Prupe.6G106100, Prupe.6G111300, Prupe.6G112400, Prupe.6G120700, Prupe.6G129300, Prupe.6G132400, Prupe.6G135100, Prupe.6G147500, Prupe.6G147900, Prupe.6G150400, Prupe.6G151300, Prupe.6G160000, Prupe.6G160400, Prupe.6G162400, Prupe.6G163400, Prupe.6G166100, Prupe.6G167300, Prupe.6G169700, Prupe.6G172400, Prupe.6G173200, Prupe.6G181800, Prupe.6G181900, Prupe.6G184300, Prupe.6G186900, Prupe.6G191300,
Prupe.6G191600, Prupe.6G191800, Prupe.6G194200, Prupe.6G195100, Prupe.6G201500, Prupe.6G201600, Prupe.6G205500, Prupe.6G206100, Prupe.6G206600, Prupe.6G207700, Prupe.6G207900, Prupe.6G213300, Prupe.6G213900, Prupe.6G214400, Prupe.6G217300, Prupe.6G217800, Prupe.6G220000, Prupe.6G221200, Prupe.6G221700, Prupe.6G222800, Prupe.6G235500, Prupe.6G238400, Prupe.6G240600, Prupe.6G241000, Prupe.6G241100,
Prupe.6G241900, Prupe.6G242200, Prupe.6G242800, Prupe.6G243000, Prupe.6G243400, Prupe.6G244000, Prupe.6G244100, Prupe.6G244300, Prupe.6G245600, Prupe.6G246300, Prupe.6G247900, Prupe.6G250600, Prupe.6G251300, Prupe.6G255700, Prupe.6G257000, Prupe.6G257600, Prupe.6G262700, Prupe.6G264000, Prupe.6G265900, Prupe.6G266700, Prupe.6G269400, Prupe.6G270400, Prupe.6G270600, Prupe.6G275700, Prupe.6G276500,
Prupe.6G278700, Prupe.6G278800, Prupe.6G279500, Prupe.6G283500, Prupe.6G285800, Prupe.6G286200, Prupe.6G289000, Prupe.6G289900, Prupe.6G290700, Prupe.6G296200, Prupe.6G300000, Prupe.6G301800, Prupe.6G302400, Prupe.6G303600, Prupe.6G308800, Prupe.6G309100, Prupe.6G309700, Prupe.6G310100, Prupe.6G310200, Prupe.6G311200, Prupe.6G315200, Prupe.6G316000, Prupe.6G316400, Prupe.6G321000, Prupe.6G326600,
Prupe.6G326700, Prupe.6G327300, Prupe.6G327400, Prupe.6G329700, Prupe.6G329800, Prupe.6G332700, Prupe.6G334200, Prupe.6G334300, Prupe.6G334500, Prupe.6G334600, Prupe.6G334700, Prupe.6G335300, Prupe.6G335900, Prupe.6G337800, Prupe.6G337900, Prupe.6G341700, Prupe.6G343600, Prupe.6G345100, Prupe.6G346200, Prupe.6G349600, Prupe.6G351700, Prupe.6G357400, Prupe.6G357500, Prupe.6G357600, Prupe.6G359000,
Prupe.6G360500, Prupe.6G360600, Prupe.7G000300, Prupe.7G007400, Prupe.7G010500, Prupe.7G013900, Prupe.7G014600, Prupe.7G014800, Prupe.7G016100, Prupe.7G019400, Prupe.7G023900, Prupe.7G024800, Prupe.7G026000, Prupe.7G027100, Prupe.7G042200, Prupe.7G042300, Prupe.7G042500, Prupe.7G043700, Prupe.7G046600, Prupe.7G047400, Prupe.7G049800, Prupe.7G051900, Prupe.7G054300, Prupe.7G055500, Prupe.7G061400,
Prupe.7G062300, Prupe.7G064000, Prupe.7G075800, Prupe.7G079500, Prupe.7G082300, Prupe.7G082600, Prupe.7G085400, Prupe.7G085800, Prupe.7G086600, Prupe.7G087600, Prupe.7G088200, Prupe.7G088500, Prupe.7G089300, Prupe.7G089600, Prupe.7G093700, Prupe.7G094600, Prupe.7G094900, Prupe.7G096900, Prupe.7G098600, Prupe.7G099700, Prupe.7G102300, Prupe.7G104600, Prupe.7G109000, Prupe.7G116400, Prupe.7G121200,
Prupe.7G122900, Prupe.7G123700, Prupe.7G126300, Prupe.7G127700, Prupe.7G128900, Prupe.7G135200, Prupe.7G135500, Prupe.7G139600, Prupe.7G140900, Prupe.7G145400, Prupe.7G148300, Prupe.7G148500, Prupe.7G149100, Prupe.7G149400, Prupe.7G150600, Prupe.7G150700, Prupe.7G153800, Prupe.7G154900, Prupe.7G156400, Prupe.7G157500, Prupe.7G160700, Prupe.7G161100, Prupe.7G161600, Prupe.7G163800, Prupe.7G164800,
Prupe.7G167300, Prupe.7G169400, Prupe.7G170300, Prupe.7G170500, Prupe.7G170800, Prupe.7G170900, Prupe.7G172500, Prupe.7G172700, Prupe.7G181200, Prupe.7G183200, Prupe.7G184300, Prupe.7G184800, Prupe.7G185100, Prupe.7G190300, Prupe.7G190700, Prupe.7G193600, Prupe.7G194400, Prupe.7G195300, Prupe.7G196000, Prupe.7G196100, Prupe.7G208800, Prupe.7G214800, Prupe.7G214900, Prupe.7G216200, Prupe.7G216700,
Prupe.7G218200, Prupe.7G221600, Prupe.7G222300, Prupe.7G224500, Prupe.7G226000, Prupe.7G229000, Prupe.7G230000, Prupe.7G231100, Prupe.7G234400, Prupe.7G234800, Prupe.7G238500, Prupe.7G248600, Prupe.7G249800, Prupe.7G251700, Prupe.7G252400, Prupe.7G253200, Prupe.7G253300, Prupe.7G259100, Prupe.7G261100, Prupe.7G264500, Prupe.7G264700, Prupe.7G266200, Prupe.7G267100, Prupe.7G268700, Prupe.8G000900,
Prupe.8G001700, Prupe.8G003900, Prupe.8G005300, Prupe.8G005800, Prupe.8G010400, Prupe.8G010500, Prupe.8G013500, Prupe.8G013600, Prupe.8G017800, Prupe.8G019100, Prupe.8G028900, Prupe.8G031200, Prupe.8G038900, Prupe.8G039300, Prupe.8G043700, Prupe.8G044800, Prupe.8G045000, Prupe.8G045200, Prupe.8G045700, Prupe.8G046200, Prupe.8G050500, Prupe.8G051900, Prupe.8G057400, Prupe.8G060200, Prupe.8G063500,
Prupe.8G066400, Prupe.8G067400, Prupe.8G069000, Prupe.8G069400, Prupe.8G071200, Prupe.8G072100, Prupe.8G077000, Prupe.8G088500, Prupe.8G088600, Prupe.8G088700, Prupe.8G090000, Prupe.8G091000, Prupe.8G093000, Prupe.8G094000, Prupe.8G097400, Prupe.8G098000, Prupe.8G098200, Prupe.8G103600, Prupe.8G110200, Prupe.8G113600, Prupe.8G117500, Prupe.8G118300, Prupe.8G121200, Prupe.8G122400, Prupe.8G123200,
Prupe.8G123800, Prupe.8G124300, Prupe.8G124900, Prupe.8G125100, Prupe.8G129300, Prupe.8G133300, Prupe.8G134900, Prupe.8G137900, Prupe.8G145700, Prupe.8G152600, Prupe.8G156500, Prupe.8G157300, Prupe.8G159500, Prupe.8G159900, Prupe.8G161800, Prupe.8G166300, Prupe.8G168500, Prupe.8G168700, Prupe.8G168800, Prupe.8G172900, Prupe.8G176900, Prupe.8G180800, Prupe.8G181300, Prupe.8G181400, Prupe.8G182600,
Prupe.8G187900, Prupe.8G189400, Prupe.8G189500, Prupe.8G192700, Prupe.8G195000, Prupe.8G195100, Prupe.8G201100, Prupe.8G202100, Prupe.8G202700, Prupe.8G206300, Prupe.8G206800, Prupe.8G208000, Prupe.8G214500, Prupe.8G215000, Prupe.8G216800, Prupe.8G221200, Prupe.8G221300, Prupe.8G225100, Prupe.8G227700, Prupe.8G227800, Prupe.8G228200, Prupe.8G230100, Prupe.8G230200, Prupe.8G230300, Prupe.8G233100,
Prupe.8G233500, Prupe.8G238700, Prupe.8G239400, Prupe.8G240000, Prupe.8G242700, Prupe.8G244600, Prupe.8G246600, Prupe.8G247100, Prupe.8G248400, Prupe.8G250000, Prupe.8G250600, Prupe.8G253300, Prupe.8G254100, Prupe.8G259700, Prupe.8G260000, Prupe.8G261200, Prupe.8G263100, Prupe.8G267800, Prupe.8G270400, Prupe.8G270500, Prupe.8G270600, Prupe.8G271200, Prupe.I002600

Regulon: Prupe.2G056800 targets
